A KEGG organism pathway
Organism: Thiomicrorhabdus xiamenensis (Prokaryotes > Bacteria > other Gammaproteobacteria > Thiomicrorhabdus)
Projected from a reference pathway through KEGG orthologs, so not all of it need apply to this organism.

Genes:
* nth (HQN79_05465): endonuclease III [K10773; EC 3.2.2.-, 4.2.99.18]
* ung (HQN79_10370): uracil-DNA glycosylase [K03648; EC 3.2.2.27]
* mutY (HQN79_11190): A/G-specific adenine glycosylase [K03575; EC 3.2.2.31]
* mutM (HQN79_01640): bifunctional DNA-formamidopyrimidine glycosylase/DNA-(apurinic or apyrimidinic site) lyase [K10563; EC 3.2.2.23, 4.2.99.18]
* HQN79_06795: DNA-deoxyinosine glycosylase [K03649; EC 3.2.2.28]
* xthA (HQN79_00670): exodeoxyribonuclease III [K01142; EC 3.1.11.2]
* nfo (HQN79_01815): deoxyribonuclease IV [K01151; EC 3.1.21.2]
* polA (HQN79_00105): DNA polymerase I [K02335; EC 2.7.7.7]
* HQN79_06040: DHH family phosphoesterase [K07462; EC 3.1.-.-]
* ligA (HQN79_06090): NAD-dependent DNA ligase LigA [K01972; EC 6.5.1.2]

Name of this pathway: Base excision repair - Thiomicrorhabdus xiamenensis
KEGG pathway txa03410
Class: Genetic Information Processing > Replication and repair
